Organism: Homo sapiens
Evidence: text mining, prediction, high-throughput screens or automatic expansion of pathway diagrams; not curated as such by hand

Text-mined or predicted regulation:
- Transcription factors without a cited paper, each regulates transcription of [this gene product]: CTCF, ETS1, FOS [PAZAR, DoRothEA confidence D]; E2F4 [ARACNe-GTEx, PAZAR, DoRothEA confidence D]

Intercellular roles and location: intracellular

Target: SPOUT1
Identifier: Q5T280
Protein name: 28S rRNA (uridine-N(3))-methyltransferase